Organism: Davidia involucrata
Source: MapMan bin assignment (PLAZA 5.0)

Genes assigned to this bin (3):
- Dinv25363
- Dinv38873
- Dinv16948

MapMan bin: Solute transport > primary active transport > V-type ATPase complex > peripheral V1 subcomplex > subunit E
Identifier: 24.1.1.2.5
Parent bin: Solute transport > primary active transport > V-type ATPase complex > peripheral V1 subcomplex
